# Ether lipid metabolism - Grus americana (Whooping crane)
KEGG pathway game00565
Organism: Grus americana (Whooping crane) (Eukaryotes > Animals > Birds > other Neoaves)
Projected from a reference pathway through KEGG orthologs, so not all of it need apply to this organism.
Only part of this genome's gene assignments is listed here.
Class: Metabolism > Lipid metabolism

Sulfoglycolipids biosynthesis, ceramide/1-alkyl-2-acylglycerol => sulfatide/seminolipid (module M00067, complete in this genome):
Step 1: N-Acylsphingosine => Galactosylceramide. UDP-alpha-D-galactose + N-Acylsphingosine <=> UDP + Galactosylceramide (R01500, EC 2.4.1.47). Catalysed by ceramide galactosyltransferase: UGT8 (129206381), 129208707.
Step 2: Galactosylceramide => Sulfatide. 3'-Phosphoadenylyl sulfate + Galactosylceramide <=> Adenosine 3',5'-bisphosphate + Sulfatide (R04017, EC 2.8.2.11). Catalysed by galactosylceramide sulfotransferase: GAL3ST1 (129213735).
Step 3: New starting compound: 1-Alkyl-2-acylglycerol => Galactosyl-1-alkyl-2-acylglycerol. 1-Alkyl-2-acylglycerol + UDP-alpha-D-galactose <=> Galactosyl-1-alkyl-2-acylglycerol + UDP (R10804, EC 2.4.1.47). Catalysed by ceramide galactosyltransferase: UGT8, 129208707.
Step 4: Galactosyl-1-alkyl-2-acylglycerol => Seminolipid. 3'-Phosphoadenylyl sulfate + Galactosyl-1-alkyl-2-acylglycerol <=> Adenosine 3',5'-bisphosphate + Seminolipid (R10805, EC 2.8.2.11). Catalysed by galactosylceramide sulfotransferase: GAL3ST1.

Further reactions:
1-(1-Alkenyl)-sn-glycero-3-phosphocholine => sn-Glycero-3-phosphocholine. 1-(1-Alkenyl)-sn-glycero-3-phosphocholine + H2O <=> Aldehyde + sn-Glycero-3-phosphocholine (R02745, EC 3.3.2.2). Catalysed by alkenylglycerophosphocholine hydrolase: TMEM86A (129207618).
sn-Glycero-3-phosphoethanolamine => 1-(1-Alkenyl)-sn-glycero-3-phosphoethanolamine. 1-(1-Alkenyl)-sn-glycero-3-phosphoethanolamine + H2O <=> Aldehyde + sn-Glycero-3-phosphoethanolamine (R03415, EC 3.3.2.2). Catalysed by alkenylglycerophosphocholine hydrolase: TMEM86A.
O-1-Alk-1-enyl-2-acyl-sn-glycero-3-phosphoethanolamine => 1-(1-Alkenyl)-sn-glycero-3-phosphoethanolamine. O-1-Alk-1-enyl-2-acyl-sn-glycero-3-phosphoethanolamine + H2O <=> 1-(1-Alkenyl)-sn-glycero-3-phosphoethanolamine + Carboxylate (R07379, EC 3.1.1.4). Catalysed by secretory phospholipase A2: 129196267, PLA2G12A (129206009), PLA2G12B (129209012), PLA2G10 (129213235), PLA2G3 (129213723), PLA2G1B (129213783), 129215945; phospholipase B1, membrane-associated: PLB1 (129204558); cytosolic phospholipase A2: 129206792, 129206922; calcium-independent phospholipase A2: PLA2G6 (129215870).
1-(1-Alkenyl)-sn-glycero-3-phosphoethanolamine => 1-(1-Alkenyl)-sn-glycerol. 1-(1-Alkenyl)-sn-glycero-3-phosphoethanolamine + H2O <=> 1-(1-Alkenyl)-sn-glycerol + Ethanolamine phosphate (R07380, EC 3.1.4.-). Catalysed by ectonucleotide pyrophosphatase/phosphodiesterase family member 6: ENPP6 (129206209).
1-(1-Alkenyl)-sn-glycero-3-phosphoethanolamine => 1-(1-Alkenyl)-sn-glycero-3-phosphate. 1-(1-Alkenyl)-sn-glycero-3-phosphoethanolamine + H2O <=> 1-(1-Alkenyl)-sn-glycero-3-phosphate + Ethanolamine (R07388, EC 3.1.4.39). Catalysed by ectonucleotide pyrophosphatase/phosphodiesterase family member 2: ENPP2 (129203319); lysophospholipase D: GDPD1 (129215152).
O-1-Alk-1-enyl-2-acyl-sn-glycero-3-phosphoethanolamine <=> 1-Alkenyl-2-acylglycerol. O-1-Alk-1-enyl-2-acyl-sn-glycero-3-phosphoethanolamine + CMP <=> 1-Alkenyl-2-acylglycerol + CDP-ethanolamine (R07384, EC 2.7.8.1). Catalysed by ethanolaminephosphotransferase: 129202447, SELENOI (129204725); choline/ethanolamine phosphotransferase: CEPT1 (129196417).
O-1-Alk-1-enyl-2-acyl-sn-glycero-3-phosphoethanolamine => 2-Acyl-1-(1-alkenyl)-sn-glycero-3-phosphate. O-1-Alk-1-enyl-2-acyl-sn-glycero-3-phosphoethanolamine + H2O <=> 2-Acyl-1-(1-alkenyl)-sn-glycero-3-phosphate + Ethanolamine (R07385, EC 3.1.4.4). Catalysed by phospholipase D1/2: PLD1 (129209850); phospholipase D3/4: PLD3 (129198645), PLD4 (129207489).
1-Alkyl-2-acetyl-sn-glycerol => 2-Acetyl-1-alkyl-sn-glycero-3-phosphocholine. CDP-choline + 1-Alkyl-2-acetyl-sn-glycerol <=> CMP + 2-Acetyl-1-alkyl-sn-glycero-3-phosphocholine (R04321, EC 2.7.8.2). Catalysed by choline/ethanolamine phosphotransferase: CEPT1.
2-Acetyl-1-alkyl-sn-glycero-3-phosphocholine => 1-Organyl-2-lyso-sn-glycero-3-phosphocholine. 2-Acetyl-1-alkyl-sn-glycero-3-phosphocholine + H2O <=> 1-Organyl-2-lyso-sn-glycero-3-phosphocholine + Acetate (R04452, EC 3.1.1.47). Catalysed by platelet-activating factor acetylhydrolase IB subunit alpha: PAFAH1B1 (129215122); platelet-activating factor acetylhydrolase IB subunit beta/gamma: PAFAH1B2 (129196216).
1-Organyl-2-lyso-sn-glycero-3-phosphocholine => 2-Acetyl-1-alkyl-sn-glycero-3-phosphocholine. Acetyl-CoA + 1-Organyl-2-lyso-sn-glycero-3-phosphocholine <=> CoA + 2-Acetyl-1-alkyl-sn-glycero-3-phosphocholine (R03437, EC 2.3.1.67). Catalysed by lysophosphatidylcholine acyltransferase / lyso-PAF acetyltransferase: LPCAT1 (129203313), LPCAT2 (129212339).
1-Organyl-2-lyso-sn-glycero-3-phosphocholine => 1-Radyl-2-acyl-sn-glycero-3-phosphocholine. Acyl-CoA + 1-Organyl-2-lyso-sn-glycero-3-phosphocholine <=> CoA + 1-Radyl-2-acyl-sn-glycero-3-phosphocholine (R03438, EC 2.3.1.23). Catalysed by lysophosphatidylcholine acyltransferase / lyso-PAF acetyltransferase: LPCAT1, LPCAT2.
1-Radyl-2-acyl-sn-glycero-3-phosphocholine => 1-Organyl-2-lyso-sn-glycero-3-phosphocholine. 1-Radyl-2-acyl-sn-glycero-3-phosphocholine + H2O <=> 1-Organyl-2-lyso-sn-glycero-3-phosphocholine + Carboxylate (R07387, EC 3.1.1.4). Catalysed by secretory phospholipase A2: 129196267, PLA2G12A, PLA2G12B, PLA2G10, PLA2G3, PLA2G1B, 129215945; phospholipase B1, membrane-associated: PLB1; cytosolic phospholipase A2: 129206792, 129206922; calcium-independent phospholipase A2: PLA2G6.
2-Acyl-1-alkyl-sn-glycero-3-phosphate => 1-Alkyl-2-acylglycerol. 2-Acyl-1-alkyl-sn-glycero-3-phosphate + H2O <=> 1-Alkyl-2-acylglycerol + Orthophosphate (R04162, EC 3.1.3.4). Catalysed by phospholipid phosphatase: PLPP2 (129197351), PLPP1 (129199070), PLPP3 (129209494).
1-Alkyl-2-acylglycerol => 1-Alkyl-2-acylglycerophosphoethanolamine. CDP-ethanolamine + 1-Alkyl-2-acylglycerol <=> CMP + 1-Alkyl-2-acylglycerophosphoethanolamine (R06364, EC 2.7.8.1). Catalysed by ethanolaminephosphotransferase: 129202447, SELENOI; choline/ethanolamine phosphotransferase: CEPT1.
1-Alkyl-2-acylglycerophosphoethanolamine => O-1-Alk-1-enyl-2-acyl-sn-glycero-3-phosphoethanolamine. 1-Alkyl-2-acylglycerophosphoethanolamine + 2 Ferrocytochrome b5 + Oxygen + 2 H+ <=> O-1-Alk-1-enyl-2-acyl-sn-glycero-3-phosphoethanolamine + 2 Ferricytochrome b5 + 2 H2O (R04571, EC 1.14.19.77). Catalysed by plasmanylethanolamine desaturase: PEDS1 (129214033).
1-Alkyl-2-acylglycerol => 1-Radyl-2-acyl-sn-glycero-3-phosphocholine. 1-Alkyl-2-acylglycerol + CDP-choline <=> 1-Radyl-2-acyl-sn-glycero-3-phosphocholine + CMP (R07389, EC 2.7.8.2). Catalysed by choline/ethanolamine phosphotransferase: CEPT1.
Acylglycerone phosphate => O-Alkylglycerone phosphate. Acylglycerone phosphate + Long-chain alcohol <=> O-Alkylglycerone phosphate + Long-chain acid anion (R04311, EC 2.5.1.26). Catalysed by alkyldihydroxyacetonephosphate synthase: AGPS (129207914).

Modules complete in this genome:
Sulfoglycolipids biosynthesis, ceramide/1-alkyl-2-acylglycerol => sulfatide/seminolipid (M00067)
